Organism: Marchantia polymorpha
Source: MapMan bin assignment (PLAZA 5.0)

Genes assigned to this bin (1):
- Mapoly0129s0012

MapMan bin: DNA damage response > nonhomologous end-joining (NHEJ) repair > Ku70-Ku80 helicase complex > component KU80
Identifier: 14.4.1.2
Parent bin: DNA damage response > nonhomologous end-joining (NHEJ) repair > Ku70-Ku80 helicase complex
